Organism: Chinchilla lanigera
Source: Rat Genome Database Pathway Ontology annotations
Evidence codes: ISO sequence orthology

Genes annotated directly (53):
- Med12l (mediator complex subunit 12L): ISO PMID:24088064
- Med18 (mediator complex subunit 18): ISO PMID:24088064
- Polr2e (RNA polymerase II, I and III subunit E): ISO PMID:22960599
- Med4 (mediator complex subunit 4): ISO PMID:24088064
- Med6 (mediator complex subunit 6): ISO PMID:24088064
- Cdk19 (cyclin dependent kinase 19): ISO PMID:24088064
- Med9 (mediator complex subunit 9): ISO PMID:24088064
- Polr2g (RNA polymerase II subunit G): ISO PMID:22960599
- Ctdsp1 (CTD small phosphatase 1): ISO PMID:22622228
- Cdc14b (cell division cycle 14B): ISO PMID:22622228
- Ssu72 (SSU72 homolog, RNA polymerase II CTD phosphatase): ISO PMID:22622228
- Med15 (mediator complex subunit 15): ISO PMID:24088064
- Med19 (mediator complex subunit 19): ISO PMID:24088064
- Cdk9 (cyclin dependent kinase 9): ISO PMID:22622228
- Med28 (mediator complex subunit 28): ISO PMID:24088064
- Med16 (mediator complex subunit 16): ISO PMID:24088064
- Med8 (mediator complex subunit 8): ISO PMID:24088064
- Med22 (mediator complex subunit 22): ISO PMID:24088064
- Ccnc (cyclin C): ISO PMID:24088064
- Med23 (mediator complex subunit 23): ISO PMID:24088064
- Med21 (mediator complex subunit 21): ISO PMID:24088064
- Cdk8 (cyclin dependent kinase 8): ISO PMID:22622228; ISO PMID:24088064
- Polr2i (RNA polymerase II subunit I): ISO PMID:22960599
- Med11 (mediator complex subunit 11): ISO PMID:24088064
- Med1 (mediator complex subunit 1): ISO PMID:24088064
- Med26 (mediator complex subunit 26): ISO PMID:24088064
- Med31 (mediator complex subunit 31): ISO PMID:24088064
- Med25 (mediator complex subunit 25): ISO PMID:24088064
- Polr2k (RNA polymerase II, I and III subunit K): ISO PMID:22960599
- Cdk12 (cyclin dependent kinase 12): ISO PMID:22622228
- Polr2h (RNA polymerase II, I and III subunit H): ISO PMID:22960599
- Polr2a (RNA polymerase II subunit A): ISO PMID:22960599
- Polr2c (RNA polymerase II subunit C): ISO PMID:22960599
- Med13 (mediator complex subunit 13): ISO PMID:24088064
- Cdc14a (cell division cycle 14A): ISO PMID:22622228
- Cdk7 (cyclin dependent kinase 7): ISO PMID:22622228
- Med17 (mediator complex subunit 17): ISO PMID:24088064
- Med12 (mediator complex subunit 12): ISO PMID:24088064
- Polr2d (RNA polymerase II subunit D): ISO PMID:22960599
- Med24 (mediator complex subunit 24): ISO PMID:24088064
- Polr2b (RNA polymerase II subunit B): ISO PMID:22960599
- Med29 (mediator complex subunit 29): ISO PMID:24088064
- Med20 (mediator complex subunit 20): ISO PMID:24088064
- Ctdp1 (CTD phosphatase 1): ISO PMID:22622228
- Med10 (mediator complex subunit 10): ISO PMID:24088064
- Polr2f (RNA polymerase II, I and III subunit F): ISO PMID:22960599
- Polr2l (RNA polymerase II, I and III subunit L): ISO PMID:22960599
- Med30 (mediator complex subunit 30): ISO PMID:24088064
- Rpap2 (RNA polymerase II associated protein 2): ISO PMID:22622228
- Med7 (mediator complex subunit 7): ISO PMID:24088064
- Med13l (mediator complex subunit 13L): ISO PMID:24088064
- Polr2j (RNA polymerase II subunit J): ISO PMID:22960599
- Med14 (mediator complex subunit 14): ISO PMID:24088064

Further genes annotated to more specific terms (224):
Pole3, Gtf2h3, Ppie, Snrpa, Sf3b2, Tada3, Rbm22, Supt5h, Sf1, Fip1l1, Tcea2, Plrg1, Snu13, Hnrnpa3, Bcas2, Cpsf4, Hnrnpl, Rbmx, Aff1, Snrpg, Ccnt2, Sf3b3, Ncbp1, Nudt21, Tbp,
Ccnt1, Srsf1, Rtf1, Ddx46, Tada2a, Dhx8, Supt16h, Ppil3, Cpsf3, Hnrnpa0, Crnkl1, Gtf2e2, Snrpb, Kat2b, Srsf11, Srsf3, Sf3a2, Ell3, Txnl4a, Ercc2, Ppig, Hnrnpa1, Ramac, Hnrnpm, Dhx15,
Ddx23, Taf6l, Slu7, Taf4, Gtf2a1, Ddx39b, Aqr, Supt3h, Isy1, Taf13, Taf15, Supt7l, Cpsf6, Eny2, Xrn2, Gtf2f2, Mllt1, Taf1, Gtf2h4, Hnrnpu, Gtf2e1, Ptbp2, Pnn, Mbnl1, Yeats2,
Snrnp70, Sf3b5, Nelfb, Hspa8, Tada1, Hnrnpr, Wdr33, Cstf3, Snrpe, Prpf31, Tcea1, Eif4a3, Lsm6, Lsm5, Usp22, Cstf2t, Ppil2, Atxn7, Hnrnpd, Nelfcd, Snrpa1, Sgf29, Ell, Srsf12, Ncbp2,
Tial1, Taf9, Rnps1, Cdc73, Cpsf1, Lsm2, Syncrip, Ptbp1, Supt4h1, Ercc5, U2af1, Srrm4, Cpsf2, Atxn7l3, Eftud2, Hcfc2, Skic8, Srsf2, Dxo, Taf3, Prpf18, Sf3a3, Hnrnpa2b1, Ccnk, Mnat1,
Aar2, Sf3b6, Gtf2h1, Xab2, Ell2, Snrpb2, Srsf5, Syf2, Taf2, Taf8, Rbm8a, Nelfe, Hnrnpk, Rnmt, Hnrnph1, Pcf11, U2af2, Ercc3, Ctnnbl1, Tada2b, Cstf1, Prpf19, Gtf2b, Taf5, Magohb,
Prpf8, Snw1, Papola, Lsm4, Eaf2, Sf3b4, Srsf7, Snrnp200, Gtf2a2, Kat14, Hnrnpc, Trrap, Mllt3, Snrpd3, Srsf9, Lsm8, Ccnh, Kat2a, Taf11, Rngtt, Ddx42, Aff4, Sart3, Cstf2, Ssrp1,
Dr1, Srsf4, Eaf1, Cdc5l, Snrpd2, Sf3a1, Prpf4, Bud31, Gtf2f1, Prpf3, Clp1, Gtf2h5, Zzz3, Dhx38, Qki, Papolg, Sympk, Cpsf7, Nelfa, Hnrnpab, Taf7, Srsf10, Pabpn1, Snrpc, Lsm7,
Taf6, Cwc15, Snrpd1, Supt20h, Tcea3, Leo1, Dhx16, Mbip, Srsf6, Ppil1, Sf3b1, Srrm1, Snrpf, Paf1, Ppih, Taf5l, Srrm2, Taf10, Lsm3, Hnrnph3, Papolb, Ctr9, Ccdc12, Wdr5

Pathway: RNA polymerase II transcription pathway
The series of events governing the synthesis of protein-coding messenger RNA (mRNA) precursors and of transcripts of many classes of non-coding genes.
Identifier: PW:0000127
Parent terms: is a eukaryotic RNA polymerase transcription pathway
Child terms with annotated genes: RNA polymerase II transcription initiation pathway (56); RNA polymerase II transcription elongation pathway (35); RNA polymerase II transcription termination pathway (18); mRNA maturation pathway (140); lncRNA maturation pathway (113)
